# Phenylalanine metabolism - Campylobacter armoricus
KEGG pathway carm00360
Organism: Campylobacter armoricus (Prokaryotes > Bacteria > Campylobacterota > Campylobacter)
The steps and any description are KEGG's general ones. This genome's genes are matched to them by orthology.
Class: Metabolism > Amino acid metabolism

[Reactions]
* Phenylpyruvate <=> L-Phenylalanine. L-Phenylalanine + 2-Oxoglutarate <=> Phenylpyruvate + L-Glutamate (R00694, EC 2.6.1.1, 2.6.1.9). Catalysed by aspartate aminotransferase: aspB (CARM_0589); histidinol-phosphate aminotransferase: hisC (CARM_1386).
* D-Phenylalanine <=> Phenylpyruvate. D-Phenylalanine + 2-Oxoglutarate <=> Phenylpyruvate + D-Glutamate (R01582, EC 2.6.1.21). Catalysed by D-alanine transaminase: CARM_1196.
